# Biotin metabolism - Vibrio rotiferianus
KEGG pathway vro00780
Organism: Vibrio rotiferianus (Prokaryotes > Bacteria > other Gammaproteobacteria > Vibrio)
Genes are placed on KEGG's reference pathway by orthology. The organism may not use every step.
Class: Metabolism > Metabolism of cofactors and vitamins

[Biotin biosynthesis, pimeloyl-ACP/CoA => biotin (module M00123, complete in this genome)]
(1) Pimeloyl-[acyl-carrier protein] => 8-Amino-7-oxononanoate. Pimeloyl-[acyl-carrier protein] + L-Alanine <=> 8-Amino-7-oxononanoate + Acyl-carrier protein + CO2 (R10124, EC 2.3.1.47). Catalysed by 8-amino-7-oxononanoate synthase: BSZ04_13430.
(2) New starting compound: Pimeloyl-CoA => 8-Amino-7-oxononanoate. Pimeloyl-CoA + L-Alanine <=> 8-Amino-7-oxononanoate + CoA + CO2 (R03210, EC 2.3.1.47). Catalysed by 8-amino-7-oxononanoate synthase: BSZ04_13430.
(3) 8-Amino-7-oxononanoate => 7,8-Diaminononanoate. S-Adenosyl-L-methionine + 8-Amino-7-oxononanoate <=> S-Adenosyl-4-methylthio-2-oxobutanoate + 7,8-Diaminononanoate (R03231, EC 2.6.1.62). Catalysed by adenosylmethionine---8-amino-7-oxononanoate aminotransferase: BSZ04_13420.
(4) 7,8-Diaminononanoate => Dethiobiotin. ATP + 7,8-Diaminononanoate + CO2 <=> ADP + Orthophosphate + Dethiobiotin (R03182, EC 6.3.3.3). Catalysed by dethiobiotin synthetase: BSZ04_13440.
(5) Dethiobiotin => Biotin. Dethiobiotin + Sulfur donor + 2 S-Adenosyl-L-methionine + 2 e- + 2 H+ <=> Biotin + 2 L-Methionine + 2 5'-Deoxyadenosine (R01078, EC 2.8.1.6). Catalysed by biotin synthase: BSZ04_13425.

[Pimeloyl-ACP biosynthesis, BioC-BioH pathway, malonyl-ACP => pimeloyl-ACP (module M00572, partly present)]
(1) Malonyl-[acyl-carrier protein] => Malonyl-[acp] methyl ester. S-Adenosyl-L-methionine + Malonyl-[acyl-carrier protein] <=> S-Adenosyl-L-homocysteine + Malonyl-[acp] methyl ester (R09543, EC 2.1.1.197). Catalysed by malonyl-CoA O-methyltransferase: BSZ04_13435.
(2) Malonyl-[acp] methyl ester => 3-Ketoglutaryl-[acp] methyl ester. Malonyl-[acp] methyl ester + Malonyl-[acyl-carrier protein] <=> 3-Ketoglutaryl-[acp] methyl ester + CO2 + Acyl-carrier protein (R10115, EC 2.3.1.179, 2.3.1.41). Catalysed by 3-oxoacyl-[acyl-carrier-protein] synthase I: BSZ04_12550; 3-oxoacyl-[acyl-carrier-protein] synthase II: BSZ04_13225.
(3) 3-Ketoglutaryl-[acp] methyl ester => 3-Hydroxyglutaryl-[acp] methyl ester. 3-Ketoglutaryl-[acp] methyl ester + NADPH + H+ <=> 3-Hydroxyglutaryl-[acp] methyl ester + NADP+ (R10116, EC 1.1.1.100). Catalysed by 3-oxoacyl-[acyl-carrier protein] reductase: fabG (BSZ04_01125), BSZ04_06310, fabG (BSZ04_13215).
(4) 3-Hydroxyglutaryl-[acp] methyl ester => Enoylglutaryl-[acp] methyl ester. 3-Hydroxyglutaryl-[acp] methyl ester <=> Enoylglutaryl-[acp] methyl ester + H2O (R10117, EC 4.2.1.59). Catalysed by 3-hydroxyacyl-[acyl-carrier-protein] dehydratase: BSZ04_11975.
(5) Enoylglutaryl-[acp] methyl ester => Glutaryl-[acp] methyl ester. Reaction R10118. No gene is listed for this step.
(6) Glutaryl-[acp] methyl ester => 3-Ketopimeloyl-[acp] methyl ester. Glutaryl-[acp] methyl ester + Malonyl-[acyl-carrier protein] <=> 3-Ketopimeloyl-[acp] methyl ester + CO2 + Acyl-carrier protein (R10119, EC 2.3.1.179, 2.3.1.41). Catalysed by 3-oxoacyl-[acyl-carrier-protein] synthase I: BSZ04_12550; 3-oxoacyl-[acyl-carrier-protein] synthase II: BSZ04_13225.
(7) 3-Ketopimeloyl-[acp] methyl ester => 3-Hydroxypimeloyl-[acp] methyl ester. 3-Ketopimeloyl-[acp] methyl ester + NADPH + H+ <=> 3-Hydroxypimeloyl-[acp] methyl ester + NADP+ (R10120, EC 1.1.1.100). Catalysed by 3-oxoacyl-[acyl-carrier protein] reductase: fabG, BSZ04_06310.
(8) 3-Hydroxypimeloyl-[acp] methyl ester => Enoylpimeloyl-[acp] methyl ester. 3-Hydroxypimeloyl-[acp] methyl ester <=> Enoylpimeloyl-[acp] methyl ester + H2O (R10121, EC 4.2.1.59). Catalysed by 3-hydroxyacyl-[acyl-carrier-protein] dehydratase: BSZ04_11975.
(9) Enoylpimeloyl-[acp] methyl ester => Pimeloyl-[acyl-carrier protein] methyl ester. Reaction R10122. No gene is listed for this step.
(10) Pimeloyl-[acyl-carrier protein] methyl ester => Pimeloyl-[acyl-carrier protein]. Pimeloyl-[acyl-carrier protein] methyl ester + H2O <=> Pimeloyl-[acyl-carrier protein] + Methanol (R09725, EC 3.1.1.85). Catalysed by pimeloyl-[acyl-carrier protein] methyl ester esterase: BSZ04_22600.

[Further reactions]
* 8-Amino-7-(carboxyamino)nonanoate => Dethiobiotin. 8-Amino-7-(carboxyamino)nonanoate + ATP <=> Dethiobiotin + ADP + Orthophosphate (R12934, EC 6.3.3.3). Catalysed by dethiobiotin synthetase: BSZ04_13440.
* Biotin => Biotinyl-5'-AMP. ATP + Biotin <=> Diphosphate + Biotinyl-5'-AMP (R01074, EC 6.3.4.15). Catalysed by BirA family transcriptional regulator, biotin operon repressor / biotin---[acetyl-CoA-carboxylase] ligase: BSZ04_24205.
* Biotinyl-5'-AMP => Holo-[carboxylase]. Biotinyl-5'-AMP + Apo-[carboxylase] <=> AMP + Holo-[carboxylase] (R05145, EC 6.3.4.15). Catalysed by BirA family transcriptional regulator, biotin operon repressor / biotin---[acetyl-CoA-carboxylase] ligase: BSZ04_24205.

[Modules complete in this genome]
* Biotin biosynthesis, pimeloyl-ACP/CoA => biotin (M00123)
